Aminoacyl-tRNA biosynthesis - Streptomyces aureoverticillatus
KEGG pathway saov00970
Organism: Streptomyces aureoverticillatus (Prokaryotes > Bacteria > Actinomycetota > Streptomyces)
The steps and any description are KEGG's general ones. This genome's genes are matched to them by orthology.
Class: Genetic Information Processing > Translation

[Reactions]
* L-Tyrosine => L-Tyrosyl-tRNA(Tyr). ATP + L-Tyrosine + tRNA(Tyr) <=> AMP + Diphosphate + L-Tyrosyl-tRNA(Tyr) (R02918, EC 6.1.1.1). Catalysed by tyrosyl-tRNA synthetase: G3H79_29370.
* L-Alanine => L-Alanyl-tRNA. ATP + L-Alanine + tRNA(Ala) <=> AMP + Diphosphate + L-Alanyl-tRNA (R03038, EC 6.1.1.7). Catalysed by alanyl-tRNA synthetase: alaS (G3H79_01585), alaS (G3H79_31260).
* L-Arginine => L-Arginyl-tRNA(Arg). ATP + L-Arginine + tRNA(Arg) <=> AMP + Diphosphate + L-Arginyl-tRNA(Arg) (R03646, EC 6.1.1.19). Catalysed by arginyl-tRNA synthetase: G3H79_11250, argS (G3H79_15645).
* L-Asparaginyl-tRNA(Asn) => L-Aspartyl-tRNA(Asn). L-Asparaginyl-tRNA(Asn) + L-Glutamate + Orthophosphate + ADP <=> L-Aspartyl-tRNA(Asn) + L-Glutamine + ATP + H2O (R04212, EC 6.3.5.6). Catalysed by aspartyl-tRNA(Asn)/glutamyl-tRNA(Gln) amidotransferase subunit A: G3H79_01620, gatA (G3H79_10295), G3H79_23905; aspartyl-tRNA(Asn)/glutamyl-tRNA(Gln) amidotransferase subunit B: gatB (G3H79_10285); aspartyl-tRNA(Asn)/glutamyl-tRNA(Gln) amidotransferase subunit C: gatC (G3H79_10300).
* L-Cysteine => L-Cysteinyl-tRNA(Cys). ATP + L-Cysteine + tRNA(Cys) <=> AMP + Diphosphate + L-Cysteinyl-tRNA(Cys) (R03650, EC 6.1.1.16). Catalysed by cysteinyl-tRNA synthetase: G3H79_20100.
* Glutaminyl-tRNA => L-Glutamyl-tRNA(Gln). Glutaminyl-tRNA + L-Glutamate + Orthophosphate + ADP <=> L-Glutamyl-tRNA(Gln) + L-Glutamine + ATP + H2O (R03905, EC 6.3.5.7). Catalysed by aspartyl-tRNA(Asn)/glutamyl-tRNA(Gln) amidotransferase subunit A: G3H79_01620, gatA, G3H79_23905; aspartyl-tRNA(Asn)/glutamyl-tRNA(Gln) amidotransferase subunit B: gatB; aspartyl-tRNA(Asn)/glutamyl-tRNA(Gln) amidotransferase subunit C: gatC.
* Glycine => Glycyl-tRNA(Gly). ATP + Glycine + tRNA(Gly) <=> AMP + Diphosphate + Glycyl-tRNA(Gly) (R03654, EC 6.1.1.14). Catalysed by glycyl-tRNA synthetase: G3H79_25480.
* L-Histidine => L-Histidyl-tRNA(His). ATP + L-Histidine + tRNA(His) <=> AMP + Diphosphate + L-Histidyl-tRNA(His) (R03655, EC 6.1.1.21). Catalysed by histidyl-tRNA synthetase: G3H79_31205.
* L-Isoleucine => L-Isoleucyl-tRNA(Ile). ATP + L-Isoleucine + tRNA(Ile) <=> AMP + Diphosphate + L-Isoleucyl-tRNA(Ile) (R03656, EC 6.1.1.5). Catalysed by isoleucyl-tRNA synthetase: G3H79_27705.
* L-Leucine => L-Leucyl-tRNA. ATP + L-Leucine + tRNA(Leu) <=> AMP + Diphosphate + L-Leucyl-tRNA (R03657, EC 6.1.1.4). Catalysed by leucyl-tRNA synthetase: G3H79_25125.
* L-Lysine => L-Lysyl-tRNA. ATP + L-Lysine + tRNA(Lys) <=> AMP + Diphosphate + L-Lysyl-tRNA (R03658, EC 6.1.1.6). Catalysed by lysyl-tRNA synthetase, class I: G3H79_15640; lysyl-tRNA synthetase, class II: lysX (G3H79_03330), G3H79_16090, G3H79_27180.
* L-Methionine => L-Methionyl-tRNA. ATP + L-Methionine + tRNA(Met) <=> AMP + Diphosphate + L-Methionyl-tRNA (R03659, EC 6.1.1.10). Catalysed by methionyl-tRNA synthetase: G3H79_17655, G3H79_35835.
* L-Methionyl-tRNA + 10-Formyltetrahydrofolate <=> Tetrahydrofolate + N-Formylmethionyl-tRNA (R03940, EC 2.1.2.9). Catalysed by methionyl-tRNA formyltransferase: G3H79_31415, G3H79_35020, G3H79_35095.
* L-Phenylalanine => L-Phenylalanyl-tRNA(Phe). ATP + L-Phenylalanine + tRNA(Phe) <=> AMP + Diphosphate + L-Phenylalanyl-tRNA(Phe) (R03660, EC 6.1.1.20). Catalysed by phenylalanyl-tRNA synthetase alpha chain: pheS (G3H79_30725); phenylalanyl-tRNA synthetase beta chain: G3H79_30730.
* L-Proline => L-Prolyl-tRNA(Pro). ATP + L-Proline + tRNA(Pro) <=> AMP + Diphosphate + L-Prolyl-tRNA(Pro) (R03661, EC 6.1.1.15). Catalysed by prolyl-tRNA synthetase: G3H79_09330, G3H79_09720.
* L-Serine => L-Seryl-tRNA(Ser). ATP + L-Serine + tRNA(Ser) <=> AMP + Diphosphate + L-Seryl-tRNA(Ser) (R03662, EC 6.1.1.11). Catalysed by seryl-tRNA synthetase: serS (G3H79_00115), serS (G3H79_18670), serS (G3H79_40420).
* L-Threonine => L-Threonyl-tRNA(Thr). ATP + L-Threonine + tRNA(Thr) <=> AMP + Diphosphate + L-Threonyl-tRNA(Thr) (R03663, EC 6.1.1.3). Catalysed by threonyl-tRNA synthetase: G3H79_31090.
* L-Tryptophan => L-Tryptophanyl-tRNA(Trp). ATP + L-Tryptophan + tRNA(Trp) <=> AMP + Diphosphate + L-Tryptophanyl-tRNA(Trp) (R03664, EC 6.1.1.2). Catalysed by tryptophanyl-tRNA synthetase: trpS (G3H79_13740), trpS (G3H79_15780).
* L-Valine => L-Valyl-tRNA(Val). ATP + L-Valine + tRNA(Val) <=> AMP + Diphosphate + L-Valyl-tRNA(Val) (R03665, EC 6.1.1.9). Catalysed by valyl-tRNA synthetase: valS (G3H79_05065), G3H79_24900.
* L-Aspartate => L-Aspartyl-tRNA(Asp). tRNA(Asp) + L-Aspartate + ATP <=> L-Aspartyl-tRNA(Asp) + Diphosphate + AMP (R05577, EC 6.1.1.12). Catalysed by aspartyl-tRNA synthetase: aspS (G3H79_17720).
* L-Glutamate => L-Glutamyl-tRNA(Glu). tRNA(Glu) + L-Glutamate + ATP <=> L-Glutamyl-tRNA(Glu) + Diphosphate + AMP (R05578, EC 6.1.1.17). Catalysed by glutamyl-tRNA synthetase: G3H79_09975.
* L-Serine => L-Seryl-tRNA(Sec). ATP + L-Serine + tRNA(Sec) <=> AMP + Diphosphate + L-Seryl-tRNA(Sec) (R08218, EC 6.1.1.11). Catalysed by seryl-tRNA synthetase: serS.

[Other genes on the map]
* G3H79_31005: tRNA-Cys [K14222]
* G3H79_24060: tRNA-His [K14226]
